Lipoprotein biosynthesis (N-acyl transfer) in Rhodococcus spelaei

Class: Protein modification. Proteins placed by automatic annotation (unreviewed entries).

Member: apolipoprotein N-acyltransferase (EC 2.3.1.269). Genes: lnt (FK531_21280, A0A541AZK3), lnt (FK531_14680, A0A541B7P1)
  N-terminal S-1,2-diacyl-sn-glyceryl-L-cysteinyl-[lipoprotein] + a glycerophospholipid = N-acyl-S-1,2-diacyl-sn-glyceryl-L-cysteinyl-[lipoprotein] + a 2-acyl-sn-glycero-3-phospholipid + H(+) [RHEA:48228]
